Organism: Aspergillus fischeri NRRL 181. Proteins placed by automatic annotation (unreviewed entries).

Sub-pathway: acetoacetate and fumarate from L-phenylalanine
Step 6 of 6: fumarylacetoacetase (EC 3.7.1.2). Genes: NFIA_026300 (A1DCJ6), NFIA_081020 (A1DFK1)
  4-fumarylacetoacetate + H2O = acetoacetate + fumarate + H(+) [RHEA:10244]

Not placed at a step:
Other members. Genes: NFIA_105460 (A1CWQ6), NFIA_080990 (A1DFJ8), NFIA_081010 (A1DFK0), NFIA_056580 (A1DND8)

Pathway: L-phenylalanine degradation (amino-acid degradation) in Aspergillus fischeri NRRL 181.
